Organism: Motilimonas pumila. Proteins placed by automatic annotation (unreviewed entries).

Sub-pathway: lipid IV(A) from (3R)-3-hydroxytetradecanoyl-[acyl-carrier-protein] and UDP-N-acetyl-alpha-D-glucosamine
Step 1 of 6: acyl-[acyl-carrier-protein]--UDP-N-acetylglucosamine O-acyltransferase (EC 2.3.1.129). Genes: lpxA (D1Z90_06830, A0A418YGY9)
  a (3R)-hydroxyacyl-[ACP] + UDP-N-acetyl-alpha-D-glucosamine = a UDP-3-O-[(3R)-3-hydroxyacyl]-N-acetyl-alpha-D-glucosamine + holo-[ACP] [RHEA:67812]
Step 2 of 6: UDP-3-O-acyl-N-acetylglucosamine deacetylase (EC 3.5.1.108). Genes: lpxC (D1Z90_05200, A0A418YI37)
  a UDP-3-O-[(3R)-3-hydroxyacyl]-N-acetyl-alpha-D-glucosamine + H2O = a UDP-3-O-[(3R)-3-hydroxyacyl]-alpha-D-glucosamine + acetate [RHEA:67816]
Step 4 of 6: UDP-2,3-diacylglucosamine diphosphatase (EC 3.6.1.54). Genes: lpxH (D1Z90_09825, A0A418YEX1)
  UDP-2-N,3-O-bis[(3R)-3-hydroxytetradecanoyl]-alpha-D-glucosamine + H2O = 2-N,3-O-bis[(3R)-3-hydroxytetradecanoyl]-alpha-D-glucosaminyl 1-phosphate + UMP + 2 H(+) [RHEA:25213]
Step 6 of 6: tetraacyldisaccharide 4'-kinase (EC 2.7.1.130). Genes: lpxK (D1Z90_15335, A0A418YC17)
  a lipid A disaccharide + ATP = a lipid IVA + ADP + H(+) [RHEA:67840]

Pathway: lipid IV(A) biosynthesis (glycolipid biosynthesis) in Motilimonas pumila.
